Organism: Bifidobacterium gallicum DSM 20093 = LMG 11596. Proteins placed by automatic annotation (unreviewed entries).

Other members. Genes: BGLCM_0696 (D1NRS3)

Pathway: dTDP-L-rhamnose biosynthesis (carbohydrate biosynthesis) in Bifidobacterium gallicum DSM 20093 = LMG 11596.
